MapMan bin: Protein modification > phosphorylation > TKL protein kinase superfamily > receptor-like protein kinase (RLCK-VI)
Species: Eucalyptus grandis
Database: MapMan bin assignment (PLAZA 5.0)
Identifier: 18.4.1.36
Parent bin: Protein modification > phosphorylation > TKL protein kinase superfamily

Genes assigned to this bin (12):
LOC104414945 LOC104415513 LOC104415738 LOC104418082 LOC104418339 LOC104418943 LOC104422136 LOC104435952 LOC104437447 LOC104444071 LOC104449702 LOC104457070
